Conjugation of salicylate with glycine

Organism: Danio rerio
Source: Reactome R-DRE-177128; GO: xenobiotic metabolic process (GO:0006805)

Inferred computationally, by protein orthology, from the curated human pathway; names of forms and residue numbers follow that pathway's proteins.

Evidence (PubMed): 3705620, 12616642, 7802672

Part of: Conjugation of carboxylic acids

Steps:

1. ACSM2B-like proteins transform ST to ST-CoA
ATP + ST + CoA -> ST-CoA + PPi + AMP
Location: mitochondrial matrix
Catalysed by: acsm3, CoA-ligase activity
Where:
  ST = salicylate
  CoA = coenzyme A(4-)
  ST-CoA = 2-hydroxybenzoyl-CoA
Evidence (PubMed): 5862532, 12616642

Participating genes (1): acsm3